Membrane bioenergetics in Skermanella stibiiresistens SB22
Subsystem of EMBL GEMs Skermanella stibiiresistens SB22, a genome-scale metabolic model of Skermanella stibiiresistens SB22. It holds 3 reactions and 3 genes.
The model file names no subsystems; reactions are grouped by the subsystem or pathway that their identifiers have in BiGG, VMH, KEGG or MetaCyc, so a group may be only a fragment of its pathway.

reaction | equation | compartment | EC | gene rule | PMID
FMNRy: FMN reductase  NADPH dependent | FMN + H+ + NADPH => NADP+ + Flavin mononucleotide reduced | cytosol | - | - | -
NADH4: NADH dehydrogenase  Menaquinone 7  no proton | H+ + NADH + Menaquinone 7 => NAD+ + Menaquinol 7 | cytosol | - | WP_084164484.1 | -
NTR3B: Nitrate reductase | 2 H+ [cytosol] + Nitrate [cytosol] + Menaquinol 7 [cytosol] => H2O [cytosol] + Nitrite [cytosol] + 2 H+ [extracellular space] + Menaquinone 7 [cytosol] | several | - | WP_051513932.1 and WP_084164381.1 | -